A KEGG organism pathway
Organism: Candidatus Pelagibacter ubique (Prokaryotes > Bacteria > Alphaproteobacteria > Pelagibacter)
Derived from the reference map by orthology, which does not show that the pathway is active here.
Only part of this genome's gene assignments is listed here.

Reactions:
Perillyl aldehyde => Perillic acid. Perillyl aldehyde + H2O + NAD+ <=> Perillic acid + NADH + H+ (R06366, EC 1.2.1.3). Catalysed by aldehyde dehydrogenase (NAD+): SAR11_0862, SAR11_1328.

This pathway is Limonene and pinene degradation - Candidatus Pelagibacter ubique.
KEGG pathway pub00903
Class: Metabolism > Metabolism of terpenoids and polyketides
